Glutamate metabolism in Acidihalobacter prosperus V6
Subsystem of EMBL GEMs Acidihalobacter prosperus V6, a genome-scale metabolic model of Acidihalobacter prosperus V6. It holds 5 reactions and 9 genes.
The model file names no subsystems; reactions are grouped by the subsystem or pathway that their identifiers have in BiGG, VMH, KEGG or MetaCyc, so a group may be only a fragment of its pathway.

1. Glutamine synthetase (GLNS), EC 6.3.1.2
   ATP + L-Glutamate + Ammonium => ADP + L-Glutamine + H+ + Phosphate  (cytosol)
   Genes: WP_070071466.1 or WP_070072976.1

2. Glutamate synthase (NADPH) (GLUSy), EC 1.4.1.13
   2-Oxoglutarate + L-Glutamine + H+ + NADPH => 2 L-Glutamate + NADP+  (cytosol)
   Genes: (WP_070071334.1 and WP_070072374.1) or (WP_070073680.1 and WP_070073693.1)

3. Glutamate Decarboxylase (GLUDC), EC 4.1.1.15
   L-Glutamate + H+ => 4-Aminobutanoate + CO2  (cytosol)
   Genes: WP_070071540.1 or WP_070073960.1

4. Glutamate dehydrogenase  NAD (GLUDxi), EC 1.4.1.4
   L-Glutamate + H2O + NAD+ => 2-Oxoglutarate + H+ + NADH + Ammonium  (cytosol)
   Genes: WP_070071670.1

5. Glutamate dehydrogenase (NADP) (GLUDy), EC 1.4.1.4
   L-Glutamate + H2O + NADP+ <=> 2-Oxoglutarate + H+ + NADPH + Ammonium  (cytosol)
   Genes: WP_070071670.1